Organism: Populus trichocarpa
Source: MapMan bin assignment (PLAZA 5.0)

Component (1):
LOC18100233

Component MCM9 (1):
- LOC7465927 (probable DNA helicase MCM9)

MapMan bin: Cell cycle organisation > DNA replication > initiation > MCM8-9 auxiliary complex
Identifier: 13.2.2.2
Parent bin: Cell cycle organisation > DNA replication > initiation
Child terms with annotated genes: Cell cycle organisation > DNA replication > initiation > MCM8-9 auxiliary complex > component MCM8 (1); Cell cycle organisation > DNA replication > initiation > MCM8-9 auxiliary complex > component MCM9 (1)
